1-deoxy-D-xylulose 5-phosphate biosynthesis in Prevotella veroralis F0319

Class: Metabolic intermediate biosynthesis. Proteins placed by automatic annotation (unreviewed entries).

Sub-pathway: 1-deoxy-D-xylulose 5-phosphate from D-glyceraldehyde 3-phosphate and pyruvate
Step 1 of 1: 1-deoxy-D-xylulose-5-phosphate synthase (EC 2.2.1.7). Genes: dxs (HMPREF0973_00653, C9MM24)
  D-glyceraldehyde 3-phosphate + pyruvate + H(+) = 1-deoxy-D-xylulose 5-phosphate + CO2 [RHEA:12605]
